Pathway: RNA degradation - Ectopseudomonas alcaliphila
KEGG pathway pall03018
Organism: Ectopseudomonas alcaliphila (Prokaryotes > Bacteria > other Gammaproteobacteria > Ectopseudomonas)
The steps and any description are KEGG's general ones. This genome's genes are matched to them by orthology.
Class: Genetic Information Processing > Folding, sorting and degradation

## Genes
  UYA_22685: RNA pyrophosphohydrolase [K08311; EC 3.6.1.-]
  UYA_08405: ribonuclease E [K08300; EC 3.1.26.12]
  UYA_18415: ATP-dependent RNA helicase RhlB [K03732; EC 5.6.2.7]
  UYA_16065: phosphopyruvate hydratase [K01689; EC 4.2.1.11]
  UYA_18775: polyribonucleotide nucleotidyltransferase [K00962; EC 2.7.7.8]
  UYA_01970: DEAD/DEAH box helicase [K11927; EC 5.6.2.7]
  UYA_19495: DEAD/DEAH box helicase [K11927; EC 5.6.2.7]
  UYA_03005: ribonuclease R [K12573; EC 3.1.13.1]
  UYA_12100: ATP-dependent RNA helicase [K05592; EC 5.6.2.7]
  UYA_01750: recombinase RecQ [K03654; EC 5.6.2.4]
  UYA_09690: ATP-dependent DNA helicase RecQ [K03654; EC 5.6.2.4]
  UYA_01455: transcription termination factor Rho [K03628]
  UYA_18885: molecular chaperone DnaK [K04043]
  UYA_19250: chaperonin GroL [K04077; EC 5.6.1.7]
  UYA_02955: RNA chaperone Hfq [K03666]
  UYA_01410: RNA degradosome polyphosphate kinase [K00937; EC 2.7.4.1]
  UYA_18710: poly(A) polymerase [K00970; EC 2.7.7.19]
